A KEGG organism pathway
Organism: Aliarcobacter skirrowii (Prokaryotes > Bacteria > Campylobacterota > Aliarcobacter)
Genes are placed on KEGG's reference pathway by orthology. The organism may not use every step.

[Reaction sequence 1]
(1) L-Serine => O-Acetyl-L-serine. L-Serine + Acetyl-CoA <=> O-Acetyl-L-serine + CoA (R00586, EC 2.3.1.30). Catalysed by serine O-acetyltransferase: cysE (EI285_02955).
(2) O-Acetyl-L-serine + Hydrogen sulfide => L-Cysteine. O-Acetyl-L-serine + Hydrogen sulfide <=> L-Cysteine + Acetate (R00897, EC 2.5.1.47). Catalysed by cysteine synthase: cysK (EI285_09610).

[Reaction sequence 2 (genes listed for only part of it)]
(1) Sulfate <=> Adenylyl sulfate. ATP + Sulfate <=> Diphosphate + Adenylyl sulfate (R00529, EC 2.7.7.4). Catalysed by sulfate adenylyltransferase subunit 1: cysN (EI285_09630); sulfate adenylyltransferase subunit 2: cysD (EI285_09625).
(2) Adenylyl sulfate => 3'-Phosphoadenylyl sulfate. Reaction R00509. No gene is listed for this step.
(3) 3'-Phosphoadenylyl sulfate => Sulfite. Thioredoxin + 3'-Phosphoadenylyl sulfate <=> Thioredoxin disulfide + Sulfite + Adenosine 3',5'-bisphosphate (R02021, EC 1.8.4.8). Catalysed by phosphoadenosine phosphosulfate reductase: EI285_09620.
(4) Sulfite <=> Hydrogen sulfide. Hydrogen sulfide + 6 Oxidized ferredoxin + 3 H2O <=> Sulfite + 6 Reduced ferredoxin + 6 H+ (R00859, EC 1.8.7.1). Catalysed by sulfite reductase (ferredoxin): EI285_01525, EI285_09635.

[Further reactions]
- Thiosulfate => Tetrathionate. 2 Thiosulfate + 2 Ferricytochrome c <=> Tetrathionate + 2 Ferrocytochrome c (R00029, EC 1.8.2.2). Catalysed by thiosulfate dehydrogenase: EI285_07090.
- Thiosulfate => Sulfate. Thiosulfate + 5 H2O + 8 Ferricytochrome c <=> 2 Sulfate + 8 Ferrocytochrome c + 10 H+ (R10151). Catalysed by L-cysteine S-thiosulfotransferase: soxA (EI285_02200); L-cysteine S-thiosulfotransferase: soxX (EI285_02185); S-sulfosulfanyl-L-cysteine sulfohydrolase: soxB (EI285_02210); sulfane dehydrogenase subunit SoxC: soxC (EI285_02175); sulfur-oxidizing protein SoxY: soxY (EI285_02190); sulfur-oxidizing protein SoxZ: soxZ (EI285_02195); S-disulfanyl-L-cysteine oxidoreductase SoxD: EI285_02180.
- Hydrogen sulfide => Sulfur. Hydrogen sulfide + 2 Ferricytochrome c <=> Sulfur + 2 Ferrocytochrome c + 2 H+ (R09499, EC 1.8.2.3). Catalysed by sulfide dehydrogenase [flavocytochrome c] flavoprotein chain: EI285_04615; cytochrome subunit of sulfide dehydrogenase: EI285_04620.
- 3'-Phosphoadenylyl sulfate => Adenylyl sulfate. 3'-Phosphoadenylyl sulfate + H2O <=> Adenylyl sulfate + Orthophosphate (R00508, EC 3.1.3.7). Catalysed by bifunctional oligoribonuclease and PAP phosphatase NrnA: EI285_01270.
- Sulfite => Sulfate. Sulfite + Oxygen + H2O <=> Sulfate + Hydrogen peroxide (R00533, EC 1.8.3.1). Catalysed by sulfite oxidase: EI285_05240.
- O-Succinyl-L-homoserine + Hydrogen sulfide => Succinate + L-Homocysteine. O-Succinyl-L-homoserine + Hydrogen sulfide <=> L-Homocysteine + Succinate (R01288, EC 2.5.1.48). Catalysed by cystathionine gamma-synthase: EI285_06255.
- Hydrogen sulfide => Polysulfide. n Hydrogen sulfide + n Quinone <=> Polysulfide + n Hydroquinone (R10152, EC 1.8.5.4). Catalysed by sulfide:quinone oxidoreductase: EI285_00770.
- L-Homoserine => O-Succinyl-L-homoserine. Succinyl-CoA + L-Homoserine <=> CoA + O-Succinyl-L-homoserine (R01777, EC 2.3.1.46). Catalysed by homoserine O-acetyltransferase/O-succinyltransferase: EI285_06120.

[Other genes on the map]
- EI285_09715: sulfate ABC transporter substrate-binding protein [K23163]
- cysT (EI285_09695): sulfate ABC transporter permease subunit CysT [K02046]
- cysW (EI285_09690): sulfate ABC transporter permease subunit CysW [K02047]
- EI285_09685: sulfate ABC transporter ATP-binding protein [K02045; EC 7.3.2.3]

The pathway described above: Sulfur metabolism - Aliarcobacter skirrowii
KEGG pathway ask00920
Class: Metabolism > Energy metabolism

[Modules complete in this genome]
- Cysteine biosynthesis, serine => cysteine (M00021)
- Sulfur oxidation, SOX system, thiosulfate => sulfate (M00595)
- Sulfide oxidation, sulfide => sulfur (M00985)
